# Solute transport > carrier-mediated transport > APC superfamily > AAAP family > proline transporter (ProT)

Organism: Triticum turgidum
Source: MapMan bin assignment (PLAZA 5.0)

Genes assigned to this bin (6):
TRITD2Av1G154330, TRITD2Bv1G131960, TRITD3Av1G238380, TRITD3Bv1G228230, TRITD4Av1G141340, TRITD4Bv1G060790

Identifier: 24.2.3.4.3
Parent bin: Solute transport > carrier-mediated transport > APC superfamily > AAAP family
